FMN biosynthesis in Neotabrizicola shimadae

Class: Cofactor biosynthesis. Proteins placed by automatic annotation (unreviewed entries).

Sub-pathway: FMN from riboflavin (ATP route)
Step 1 of 1: riboflavin kinase (EC 2.7.1.26); FAD synthase (EC 2.7.7.2). Genes: JO391_01135 (A0A8G0ZRM4)
  riboflavin + ATP = FMN + ADP + H(+) [RHEA:14357]
  FMN + ATP + H(+) = FAD + diphosphate [RHEA:17237]
